UDP-N-acetyl-alpha-D-glucosamine biosynthesis in Hemiprocne comata

Class: Nucleotide-sugar biosynthesis. Proteins placed by automatic annotation (unreviewed entries).

Sub-pathway: N-acetyl-alpha-D-glucosamine 1-phosphate from alpha-D-glucosamine 6-phosphate (route I)
Step 1 of 2: glucosamine-phosphate N-acetyltransferase (EC 2.3.1.4). Genes: Gnpnat1 (HEMCOM_R06181, A0A7K9DDJ4)
  D-glucosamine 6-phosphate + acetyl-CoA = N-acetyl-D-glucosamine 6-phosphate + CoA + H(+) [RHEA:10292]
Step 2 of 2: phosphoacetylglucosamine mutase (EC 5.4.2.3). Genes: Pgm3 (HEMCOM_R00632, A0A7K9CP70)
  N-acetyl-alpha-D-glucosamine 1-phosphate = N-acetyl-D-glucosamine 6-phosphate [RHEA:23804]

Sub-pathway: alpha-D-glucosamine 6-phosphate from D-fructose 6-phosphate
Step 1 of 1: glutamine--fructose-6-phosphate transaminase (isomerizing) (EC 2.6.1.16). Genes: Gfpt2 (HEMCOM_R09018, A0A7K9D814), Gfpt1 (HEMCOM_R10571, A0A7K9DP51)
  D-fructose 6-phosphate + L-glutamine = D-glucosamine 6-phosphate + L-glutamate [RHEA:13237]
